Planktothrix_mougeotii_NIVA-CYA_405_net_KBase_model (jackmeersman/ComputationalBiologyResearch): Naphthalene degradation
Organism: Planktothrix mougeotii
10 reactions and 4 genes.
The model file names no subsystems; reactions are grouped by the subsystem or pathway that their identifiers have in BiGG, VMH, KEGG or MetaCyc, so a group may be only a fragment of its pathway.

1. rxn04723 (rxn04723_c0), EC 1.2.1.-
   H2O + NAD + 3-Methylsalicylaldehyde <=> NADH + 2 H+ + 3-Methylsalicylate  (cytosol_0)
   Genes: kb|g.215939.CDS.3066

2. salicylate NADH oxygen oxidoreductase 1 hydroxylating decarboxylating (rxn04724_c0), EC 1.14.13.1
   NADH + O2 + 2 H+ + 3-Methylsalicylate => H2O + NAD + CO2 + 3-Methylcatechol  (cytosol_0)
   Genes: kb|g.215939.CDS.1546

3. 2 naphthylmethanol NAD oxidoreductase (rxn04736_c0), EC 1.1.1.1
   NAD + (2-Naphthyl)methanol <=> NADH + H+ + 2-Naphthaldehyde  (cytosol_0)
   Genes: kb|g.215939.CDS.4694 or kb|g.215939.CDS.2402

4. rxn04737 (rxn04737_c0), EC 1.2.1.-
   H2O + NAD + 2-Naphthaldehyde <=> NADH + 2 H+ + 2-Naphthoic acid  (cytosol_0)
   Genes: kb|g.215939.CDS.3066

5. salicylaldehyde:NAD+ oxidoreductase (rxn02107_c0), EC 1.2.1.-, 1.2.1.65
   H2O + NAD + Salicylaldehyde <=> NADH + 2 H+ + SALC  (cytosol_0)
   Genes: kb|g.215939.CDS.3066

6. salicylate NADH oxygen oxidoreductase 1 hydroxylating decarboxylating (rxn04748_c0), EC 1.14.13.1
   NADH + O2 + 2 H+ + m-Cresotic acid => H2O + NAD + CO2 + 4-Methylcatechol  (cytosol_0)
   Genes: kb|g.215939.CDS.1546

7. 1 hydroxymethylnaphthalene NAD oxidoreductase (rxn04726_c0), EC 1.1.1.1
   NAD + 1-Naphthalenemethanol <=> NADH + H+ + 1-Naphthaldehyde  (cytosol_0)
   Genes: kb|g.215939.CDS.2402 or kb|g.215939.CDS.4694

8. rxn04727 (rxn04727_c0), EC 1.2.1.-
   H2O + NAD + 1-Naphthaldehyde <=> NADH + 2 H+ + 1-Naphthoic acid  (cytosol_0)
   Genes: kb|g.215939.CDS.3066

9. rxn04744 (rxn04744_c0), EC 1.2.1.-
   H2O + NAD + 4-Hydroxymethylsalicylaldehyde <=> NADH + 2 H+ + 4-Hydroxymethylsalicylate  (cytosol_0)
   Genes: kb|g.215939.CDS.3066

10. salicylate NADH oxygen oxidoreductase 1 hydroxylating decarboxylating (rxn04745_c0), EC 1.14.13.1
   NADH + O2 + 2 H+ + 4-Hydroxymethylsalicylate => H2O + NAD + CO2 + 4-Hydroxymethylcatechol  (cytosol_0)
   Genes: kb|g.215939.CDS.1546